Pathway: Arginine and proline metabolism - Apteryx rowi (Okarito brown kiwi)
KEGG pathway arow00330
Organism: Apteryx rowi (Okarito brown kiwi) (Eukaryotes > Animals > Birds > Palaeognathae)
The steps and any description are KEGG's general ones. This genome's genes are matched to them by orthology.
Class: Metabolism > Amino acid metabolism

[Proline metabolism (module M00972, complete in this genome)]
1. L-Ornithine <=> L-Glutamate 5-semialdehyde. L-Ornithine + 2-Oxoglutarate <=> L-Glutamate 5-semialdehyde + L-Glutamate (R00667, EC 2.6.1.13). Catalysed by ornithine--oxo-acid transaminase: OAT (112966033).
2. L-Glutamate 5-semialdehyde <=> (S)-1-Pyrroline-5-carboxylate. L-Glutamate 5-semialdehyde <=> (S)-1-Pyrroline-5-carboxylate + H2O (R03314). Non-enzymatic.
3. (S)-1-Pyrroline-5-carboxylate <=> L-Proline. L-Proline + NAD+ <=> (S)-1-Pyrroline-5-carboxylate + NADH + H+ (R01248, EC 1.5.1.2). Catalysed by pyrroline-5-carboxylate reductase: PYCR3 (112967925), PYCR1 (112974800). Alternatively: L-Proline + NADP+ <=> (S)-1-Pyrroline-5-carboxylate + NADPH + H+ (R01251, EC 1.5.1.2). Catalysed by pyrroline-5-carboxylate reductase: PYCR3, PYCR1.
4. L-Proline => (S)-1-Pyrroline-5-carboxylate. L-Proline + Quinone <=> (S)-1-Pyrroline-5-carboxylate + Hydroquinone (R01253, EC 1.5.5.2). Catalysed by proline dehydrogenase: 112973901.

[Creatine pathway (module M00047, complete in this genome)]
1. L-Arginine <=> Guanidinoacetate. L-Arginine + Glycine <=> L-Ornithine + Guanidinoacetate (R00565, EC 2.1.4.1). Catalysed by glycine amidinotransferase: GATM (112963479).
2. Guanidinoacetate => Creatine. S-Adenosyl-L-methionine + Guanidinoacetate <=> S-Adenosyl-L-homocysteine + Creatine (R01883, EC 2.1.1.2). Catalysed by guanidinoacetate N-methyltransferase: GAMT (112965667).
3. Creatine => Phosphocreatine. ATP + Creatine <=> ADP + Phosphocreatine (R01881, EC 2.7.3.2). Catalysed by creatine kinase: 112976287, CKB (112972686), CKMT2 (112968333); creatine kinase M-type: CKM (112962242).
4. Phosphocreatine => Creatinine. Phosphocreatine <=> Creatinine + Orthophosphate (R07420). Non-enzymatic.

[Proline biosynthesis, glutamate => proline (module M00015, complete in this genome)]
1. L-Glutamate => L-Glutamyl 5-phosphate. ATP + L-Glutamate <=> ADP + L-Glutamyl 5-phosphate (R00239, EC 2.7.2.11). Catalysed by delta-1-pyrroline-5-carboxylate synthetase: ALDH18A1 (112966010).
2. L-Glutamyl 5-phosphate => L-Glutamate 5-semialdehyde. L-Glutamate 5-semialdehyde + Orthophosphate + NADP+ <=> L-Glutamyl 5-phosphate + NADPH + H+ (R03313, EC 1.2.1.41). Catalysed by delta-1-pyrroline-5-carboxylate synthetase: ALDH18A1.
3. L-Glutamate 5-semialdehyde <=> (S)-1-Pyrroline-5-carboxylate. L-Glutamate 5-semialdehyde <=> (S)-1-Pyrroline-5-carboxylate + H2O (R03314). Non-enzymatic.
4. (S)-1-Pyrroline-5-carboxylate <=> L-Proline. Reaction R01251 (PYCR3, PYCR1), as in step 3 of module M00972.

[Polyamine biosynthesis, arginine => ornithine => putrescine (module M00134, complete in this genome)]
1. L-Arginine => L-Ornithine. L-Arginine + H2O <=> L-Ornithine + Urea (R00551, EC 3.5.3.1). Catalysed by arginase: ARG2 (112974999).
2. L-Ornithine => Putrescine. L-Ornithine <=> Putrescine + CO2 (R00670, EC 4.1.1.17). Catalysed by ornithine decarboxylase: ODC1 (112976411).

[GABA biosynthesis, eukaryotes, putrescine => GABA (module M00135, complete in this genome)]
1. Putrescine => N-Acetylputrescine. Reaction R01156. No gene is listed for this step.
2. N-Acetylputrescine => N4-Acetylaminobutanal. N-Acetylputrescine + H2O + Oxygen <=> N4-Acetylaminobutanal + Ammonia + Hydrogen peroxide (R04025, EC 1.4.3.4). Catalysed by monoamine oxidase: 112966810, 112966813.
3. N4-Acetylaminobutanal => 4-Acetamidobutanoate. N4-Acetylaminobutanal + NAD+ + H2O <=> 4-Acetamidobutanoate + NADH + H+ (R05050, EC 1.2.1.3). Catalysed by aldehyde dehydrogenase (NAD+): 112968814, ALDH2 (112963327); aldehyde dehydrogenase family 9 member A1: ALDH9A1 (112975020); aldehyde dehydrogenase family 7 member A1: ALDH7A1 (112961617).
4. 4-Acetamidobutanoate => 4-Aminobutanoate. Reaction R01987. No gene is listed for this step.

[Polyamine biosynthesis, arginine => agmatine => putrescine => spermidine (module M00133, partly present)]
1. L-Arginine => Agmatine. L-Arginine <=> Agmatine + CO2 (R00566, EC 4.1.1.19). Catalysed by arginine decarboxylase: AZIN2 (112975575).
2. Agmatine => Putrescine. Reaction R01157. No gene is listed for this step.
3. New starting compound: S-Adenosyl-L-methionine => S-Adenosylmethioninamine. S-Adenosyl-L-methionine + H+ <=> S-Adenosylmethioninamine + CO2 (R00178, EC 4.1.1.50). Catalysed by S-adenosylmethionine decarboxylase: AMD1 (112965963).
4. S-Adenosylmethioninamine + Putrescine => Spermidine. S-Adenosylmethioninamine + Putrescine <=> 5'-Methylthioadenosine + Spermidine (R01920, EC 2.5.1.16). Catalysed by spermidine synthase: SRM (112970100).

[Further reactions]
L-Glutamate 5-semialdehyde => L-Glutamate. L-Glutamate 5-semialdehyde + NADP+ + H2O <=> L-Glutamate + NADPH + H+ (R13148, EC 1.2.1.88). Catalysed by 1-pyrroline-5-carboxylate dehydrogenase: ALDH4A1 (112973950).
L-Arginine => N(omega)-Hydroxyarginine. L-Arginine + Oxygen + NADPH + H+ <=> N(omega)-Hydroxyarginine + NADP+ + H2O (R00558, EC 1.14.13.39). Catalysed by nitric-oxide synthase, brain: NOS1 (112976786); nitric-oxide synthase, inducible: NOS2 (112968206); nitric-oxide synthase, endothelial: NOS3 (112963744).
N(omega)-Hydroxyarginine => Nitric oxide. NADPH + 2 N(omega)-Hydroxyarginine + 2 Oxygen + H+ <=> NADP+ + 2 Nitric oxide + 2 L-Citrulline + 2 H2O (R00111, EC 1.14.13.39). Catalysed by nitric-oxide synthase, brain: NOS1; nitric-oxide synthase, inducible: NOS2; nitric-oxide synthase, endothelial: NOS3.
4-Guanidinobutanoate <=> 4-Aminobutanoate. 4-Guanidinobutanoate + H2O <=> 4-Aminobutanoate + Urea (R01990, EC 3.5.3.7). Catalysed by taurocyamine/4-guanidinobutanoate/3-guanidinopropanoate hydrolase: AGMAT (112966847).
4-Aminobutanoate => 4-Guanidinobutanoate. L-Arginine + 4-Aminobutanoate <=> L-Ornithine + 4-Guanidinobutanoate (R01989, EC 2.1.4.1). Catalysed by glycine amidinotransferase: GATM.
4-Aminobutanoate <=> Homocarnosine. ATP + L-Histidine + 4-Aminobutanoate <=> ADP + Orthophosphate + Homocarnosine (R01991, EC 6.3.2.11). Catalysed by carnosine synthase: CARNS1 (112963283).
4-Aminobutanoate => Homocarnosine. Homocarnosine + H2O <=> 4-Aminobutanoate + L-Histidine (R01992, EC 3.4.13.18, 3.4.13.20). Catalysed by beta-Ala-His dipeptidase: CNDP1 (112965374); cytosolic nonspecific dipeptidase: CNDP2 (112965382).
Putrescine => 4-Aminobutyraldehyde. Putrescine + Oxygen + H2O <=> 4-Aminobutyraldehyde + Ammonia + Hydrogen peroxide (R01151, EC 1.4.3.22). Catalysed by diamine oxidase: AOC1 (112973601).
4-Aminobutyraldehyde => 4-Aminobutanoate. 4-Aminobutyraldehyde + NADP+ + H2O <=> 4-Aminobutanoate + NADPH + H+ (R01986, EC 1.2.1.3). Catalysed by aldehyde dehydrogenase (NAD+): 112968814, ALDH2; aldehyde dehydrogenase family 9 member A1: ALDH9A1; aldehyde dehydrogenase family 7 member A1: ALDH7A1.
4-Aminobutyraldehyde => 4-Aminobutanoate. 4-Aminobutyraldehyde + NAD+ + H2O <=> 4-Aminobutanoate + NADH + H+ (R02549, EC 1.2.1.3). Catalysed by aldehyde dehydrogenase (NAD+): 112968814, ALDH2; aldehyde dehydrogenase family 9 member A1: ALDH9A1; aldehyde dehydrogenase family 7 member A1: ALDH7A1.
Putrescine => N-Acetylputrescine. Acetyl-CoA + Putrescine <=> CoA + N-Acetylputrescine (R01154, EC 2.3.1.57). Catalysed by diamine N-acetyltransferase: SAT1 (112970726).
S-Adenosylmethioninamine + Spermidine => Spermine. S-Adenosylmethioninamine + Spermidine <=> 5'-Methylthioadenosine + Spermine (R02869, EC 2.5.1.22). Catalysed by spermine synthase: SMS (112964571).
Spermine => Spermidine. Spermine + Oxygen + H2O <=> Spermidine + 3-Aminopropanal + Hydrogen peroxide (R09076, EC 1.5.3.16). Catalysed by spermine oxidase: SMOX (112969425).
L-Glutamate 5-semialdehyde => L-Glutamate. L-Glutamate 5-semialdehyde + NAD+ + H2O <=> L-Glutamate + NADH + H+ (R00245, EC 1.2.1.88). Catalysed by 1-pyrroline-5-carboxylate dehydrogenase: ALDH4A1.
(S)-1-Pyrroline-5-carboxylate => L-Glutamate. (S)-1-Pyrroline-5-carboxylate + NAD+ + 2 H2O <=> L-Glutamate + NADH + H+ (R00707, EC 1.2.1.88). Catalysed by 1-pyrroline-5-carboxylate dehydrogenase: ALDH4A1.
L-Proline => Hydroxyproline. L-Proline + 2-Oxoglutarate + Oxygen <=> Hydroxyproline + Succinate + CO2 (R01252, EC 1.14.11.2). Catalysed by prolyl 4-hydroxylase: P4HA1 (112969795), P4HA3 (112975294), P4HA2 (112964757).
L-1-Pyrroline-3-hydroxy-5-carboxylate => Hydroxyproline. Hydroxyproline + NAD+ <=> L-1-Pyrroline-3-hydroxy-5-carboxylate + NADH + H+ (R03291, EC 1.5.1.2). Catalysed by pyrroline-5-carboxylate reductase: PYCR3, PYCR1.
L-1-Pyrroline-3-hydroxy-5-carboxylate => Hydroxyproline. Hydroxyproline + NADP+ <=> L-1-Pyrroline-3-hydroxy-5-carboxylate + NADPH + H+ (R03293, EC 1.5.1.2). Catalysed by pyrroline-5-carboxylate reductase: PYCR3, PYCR1.
L-4-Hydroxyglutamate semialdehyde => L-erythro-4-Hydroxyglutamate. L-erythro-4-Hydroxyglutamate + NADH + H+ <=> L-4-Hydroxyglutamate semialdehyde + NAD+ + H2O (R05051, EC 1.2.1.88). Catalysed by 1-pyrroline-5-carboxylate dehydrogenase: ALDH4A1.
L-erythro-4-Hydroxyglutamate => (4R)-4-Hydroxy-2-oxoglutarate. L-erythro-4-Hydroxyglutamate + 2-Oxoglutarate <=> (4R)-4-Hydroxy-2-oxoglutarate + L-Glutamate (R05052, EC 2.6.1.1). Catalysed by aspartate aminotransferase, cytoplasmic: GOT1 (112961108); aspartate aminotransferase, mitochondrial: GOT2 (112975167).
(4R)-4-Hydroxy-2-oxoglutarate => Glyoxylate + Pyruvate. (4R)-4-Hydroxy-2-oxoglutarate <=> Pyruvate + Glyoxylate (R00471, EC 4.1.3.16). Catalysed by 4-hydroxy-2-oxoglutarate aldolase: HOGA1 (112968046).
L-1-Pyrroline-3-hydroxy-5-carboxylate => L-erythro-4-Hydroxyglutamate. L-1-Pyrroline-3-hydroxy-5-carboxylate + NAD+ + 2 H2O <=> L-erythro-4-Hydroxyglutamate + NADH + H+ (R04444, EC 1.2.1.88). Catalysed by 1-pyrroline-5-carboxylate dehydrogenase: ALDH4A1.
L-1-Pyrroline-3-hydroxy-5-carboxylate => L-erythro-4-Hydroxyglutamate. L-1-Pyrroline-3-hydroxy-5-carboxylate + NADP+ + 2 H2O <=> L-erythro-4-Hydroxyglutamate + NADPH + H+ (R04445, EC 1.2.1.88). Catalysed by 1-pyrroline-5-carboxylate dehydrogenase: ALDH4A1.
D-Proline => 1-Pyrroline-2-carboxylate. D-Proline + Oxygen <=> 1-Pyrroline-2-carboxylate + Hydrogen peroxide (R02894, EC 1.4.3.3). Catalysed by D-amino-acid oxidase: DAO (112963342).
Peptide => L-Proline. Peptide + H2O <=> L-Proline + Peptide (R00135, EC 3.4.11.5). Catalysed by cytosol aminopeptidase: LAP3 (112970835).
trans-3-Hydroxy-L-proline => 1-Pyrroline-2-carboxylate. trans-3-Hydroxy-L-proline <=> 1-Pyrroline-2-carboxylate + H2O (R04374, EC 4.2.1.77). Catalysed by trans-L-3-hydroxyproline dehydratase: L3HYPDH (112976272).

[Modules complete in this genome]
Polyamine biosynthesis, arginine => ornithine => putrescine (M00134)
GABA biosynthesis, eukaryotes, putrescine => GABA (M00135)
Creatine pathway (M00047)
Proline biosynthesis, glutamate => proline (M00015)
Proline degradation, proline => glutamate (M00970)
Proline metabolism (M00972)
